Lysine metabolism in Dokdonia donghaensis DSW 1
Subsystem of EMBL GEMs Dokdonia donghaensis DSW 1, a genome-scale metabolic model of Dokdonia donghaensis DSW 1. It holds 16 reactions and 9 genes.
The model file names no subsystems; reactions are grouped by the subsystem or pathway that their identifiers have in BiGG, VMH, KEGG or MetaCyc, so a group may be only a fragment of its pathway.

1. Lysine oxygenase (LYSMO), EC 1.13.12.2
   L-Lysine + O2 → CO2 + H+ + H2O + 5-Aminopentanamide  (cytosol)

2. APENTAMAH, EC 3.5.1.30
   H2O + 5-Aminopentanamide → 5-Aminopentanoate + Ammonia  (cytosol)
   Genes: WP_035325925.1

3. 5-aminopentanoate:2-oxoglutarate aminotransferase (APTNAT), EC 2.6.1.48
   2-Oxoglutarate + 5-Aminopentanoate ⇌ L-Glutamate + 5-Oxopentanoate  (cytosol)

4. 2 aminoadipate transaminase (AATA), EC 2.6.1.39
   L-Glutamate + 2 Oxoadipate ⇌ 2-Oxoglutarate + L 2 Aminoadipate  (cytosol)

5. D Lysine2 oxoglutarate aminotransferase (DLYSOXGAT)
   2-Oxoglutarate + D-Lysine ⇌ D-Glutamate + 6-Amino-2-oxohexanoate  (cytosol)

6. PPD2CSPp spontaneous cyclization reaction (AOXHEXCYCL)
   6-Amino-2-oxohexanoate ⇌ H2O + Delta1-Piperideine-2-carboxylate  (cytosol)

7. L PipecolateNADP 2 oxidoreductase (1PPDCRc), EC 1.5.1.21
   H+ + NADPH + Delta1-Piperideine-2-carboxylate → NADP+ + L-Pipecolate  (cytosol)

8. L Pipecolateoxygen 1 6 oxidoreductase (LPCOXc), EC 1.5.3.7
   O2 + L-Pipecolate → H+ + Hydrogen peroxide + 2,3,4,5-Tetrahydropyridine-2-carboxylate  (cytosol)

9. AAPSAS (AADSACYCL), EC 1.2.1.31, 1.4.1.18
   H+ + H2O + 2,3,4,5-Tetrahydropyridine-2-carboxylate ⇌ L 2 Aminoadipate 6 semialdehyde  (cytosol)

10. L-aminoadipate-semialdehyde dehydrogenase (NADH) (AASAD3), EC 1.2.1.31
   H2O + NAD+ + L 2 Aminoadipate 6 semialdehyde → 2 H+ + NADH + L 2 Aminoadipate  (cytosol)
   Genes: WP_035326429.1

11. Glutarate-semialdehyde:NAD+ oxidoreductase (OXPTNDH), EC 1.2.1.20
   H2O + NAD+ + 5-Oxopentanoate → 2 H+ + NADH + Glutarate  (cytosol)
   Genes: WP_035324759.1 or WP_035324955.1 or WP_035326968.1

12. Glutaryl-CoA synthetase (GLCOAS), EC 6.2.1.6
   ATP + CoA + Glutarate → ADP + Phosphate + Glutaryl-CoA  (cytosol)
   Genes: WP_021778946.1

13. Glutaryl-CoA dehydrogenase (citosol) (GLUTCOADHc), EC 1.3.99.7
   FAD + H+ + Glutaryl-CoA → Crotonoyl-CoA + CO2 + FADH2  (cytosol)
   Genes: WP_035325798.1

14. Lysine racemase (LYSRC), EC 5.1.1.9
   L-Lysine ⇌ D-Lysine  (cytosol)

15. 2 Oxoadipatelipoamde 2 oxidoreductase decarboxylating and acceptor succinylating (OXOADLR), EC 1.2.4.2
   H+ + 2 Oxoadipate + Lipoamide → CO2 + S-Glutaryldihydrolipoamide  (cytosol)
   Genes: WP_035325812.1

16. Glutaryl CoAdihydrolipoamide S succinyltransferase (GLCOASYNT), EC 2.3.1.61
   CoA + S-Glutaryldihydrolipoamide → Dihydrolipoamide + Glutaryl-CoA  (cytosol)
   Genes: WP_035328828.1

Genes: WP_035326429.1, WP_035325925.1, WP_021778946.1, WP_035328828.1, WP_035325798.1, WP_035325812.1, WP_035324759.1, WP_035324955.1, WP_035326968.1